Type IX secretion/gliding motility system in Pseudalgibacter alginicilyticus HZ22

Genome GCF_001310225.1 (Bacteroidota); 16 of 17 orthologous groups present.

- PorK, Type IX secretion system/gliding motility periplasmic component PorK/GldK, forms PorK-PorN ring (COG6063): APS56_RS07190 (WP_082379427.1, 456 aa)
- PorL, Type IX secretion system/gliding motility motor stator component PorL/GldL (COG6064): APS56_RS07185 (WP_054726584.1, 214 aa)
- PorM, Type IX secretion system/gliding motility motor rotor component PorM/GldM (COG6065): APS56_RS07180 (WP_054726582.1, 518 aa)
- PorN, Type IX secretion system/gliding motility periplasmic component PorN/GldN, forms PorK-PorN ring (COG6066): APS56_RS07175 (WP_054726580.1, 296 aa)
- PorP, Outer membrane porin, includes type IX secretion system component PorP/SprF (COG6067): APS56_RS00080 (WP_054723617.1, 331 aa), APS56_RS01010 (WP_054731053.1, 326 aa), APS56_RS01700 (WP_054724172.1, 306 aa), APS56_RS01725 (WP_054724183.1, 311 aa), APS56_RS12945 (WP_054728996.1, 318 aa), APS56_RS13100 (WP_054729080.1, 335 aa), APS56_RS16680 (WP_082379215.1, 820 aa)
- PorQ, Type IX secretion system outer membrane component PorQ (COG6068): APS56_RS01605 (WP_054724140.1, 339 aa)
- PorT, Type IX secretion system outer membrane porin PorT/SprT, contains beta-barrel domain (COG6069): APS56_RS01755 (WP_054724194.1, 175 aa), APS56_RS04045 (WP_157757599.1, 211 aa), APS56_RS08135 (WP_054727038.1, 231 aa), APS56_RS10325 (WP_054727802.1, 216 aa), APS56_RS14335 (WP_054729762.1, 242 aa)
- PorU, Type IX secretion system sortase component PorU (COG6070): APS56_RS06750 (WP_054726361.1, 1291 aa)
- PorV, Type IX secretion system outer membrane component PorV/LptO (COG6071): APS56_RS06745 (WP_054726356.1, 413 aa)
- PorW, Type IX secretion system component PorW/SprE, contains TPR repeats (COG6072): APS56_RS10695 (WP_054727938.1, 856 aa)
- Plug, Type IX secretion system periplasmic plug component (COG6074): APS56_RS06485 (WP_054726229.1, 417 aa)
- PorX, Response regulator PorX of type IX secretion system, combines REC and PglZ domains (COG6076): APS56_RS02045 (WP_054724311.1, 517 aa)
- SprA, Type IX secretion system outer membrane translocon component Sov/SprA (COG6073): APS56_RS12985 (WP_236778422.1, 2408 aa)
- SprB, Cell surface protein, contains SprB repeat of type IX secretion system (COG6075): APS56_RS00005 (WP_054723596.1, 3879 aa), APS56_RS00085 (WP_054723619.1, 2036 aa), APS56_RS01005 (WP_157757585.1, 3544 aa), APS56_RS01730 (WP_054724184.1, 1388 aa)
- CTD-A, Type IX system secreted protein, contains C-terminal sorting domain type A (COG6083): APS56_RS00005 (WP_054723596.1, 3879 aa), APS56_RS00770 (WP_054723852.1, 151 aa), APS56_RS00975 (WP_082379213.1, 669 aa), APS56_RS00980 (WP_082379214.1, 347 aa), APS56_RS01620 (WP_054724145.1, 866 aa), APS56_RS01885 (WP_054724246.1, 621 aa), APS56_RS01890 (WP_054724248.1, 342 aa), APS56_RS03365 (WP_082379237.1, 361 aa), APS56_RS03435 (WP_054724788.1, 1101 aa), APS56_RS04280 (WP_054725087.1, 324 aa), APS56_RS04375 (WP_054725125.1, 537 aa), APS56_RS04535 (WP_169786429.1, 669 aa), APS56_RS04560 (WP_054725238.1, 339 aa), APS56_RS04590 (WP_082379246.1, 1046 aa), APS56_RS04635 (WP_082379248.1, 492 aa), APS56_RS04640 (WP_082379249.1, 1278 aa), APS56_RS05690 (WP_054725826.1, 67 aa), APS56_RS05955 (WP_054725976.1, 894 aa), APS56_RS06055 (WP_054726023.1, 1167 aa), APS56_RS06275 (WP_054726126.1, 379 aa), APS56_RS06535 (WP_054726258.1, 470 aa), APS56_RS07690 (WP_054726863.1, 1011 aa), APS56_RS07780 (WP_157757633.1, 605 aa), APS56_RS07995 (WP_054726989.1, 891 aa), APS56_RS08880 (WP_054727304.1, 452 aa), APS56_RS08940 (WP_054727328.1, 451 aa), APS56_RS09600 (WP_054727559.1, 912 aa), APS56_RS09920 (WP_054727660.1, 772 aa), APS56_RS09950 (WP_054727671.1, 292 aa), APS56_RS09955 (WP_054727673.1, 821 aa), APS56_RS10265 (WP_082379330.1, 173 aa), APS56_RS10305 (WP_054727794.1, 555 aa), APS56_RS10310 (WP_082379331.1, 649 aa), APS56_RS10415 (WP_098946179.1, 829 aa), APS56_RS10420 (WP_054727839.1, 356 aa), APS56_RS10925 (WP_054728028.1, 350 aa), APS56_RS10970 (WP_054728046.1, 745 aa), APS56_RS10975 (WP_054728048.1, 672 aa), APS56_RS11115 (WP_054728101.1, 378 aa), APS56_RS11400 (WP_157757659.1, 250 aa), APS56_RS11550 (WP_054728253.1, 261 aa), APS56_RS11670 (WP_169786439.1, 964 aa), APS56_RS11675 (WP_169786440.1, 694 aa), APS56_RS11750 (WP_054728329.1, 626 aa), APS56_RS12080 (WP_054728499.1, 1589 aa), APS56_RS12400 (WP_054728691.1, 113 aa), APS56_RS12665 (WP_157757669.1, 309 aa), APS56_RS13290 (WP_054729174.1, 531 aa), APS56_RS13305 (WP_257720178.1, 296 aa), APS56_RS13715 (WP_054729412.1, 801 aa), APS56_RS13740 (WP_054729422.1, 633 aa), APS56_RS14155 (WP_082379362.1, 542 aa), APS56_RS14420 (WP_236778428.1, 173 aa), APS56_RS15070 (WP_054730226.1, 347 aa), APS56_RS15645 (WP_054730544.1, 863 aa), APS56_RS17200 (WP_236778434.1, 657 aa)
- CTD-B, Type IX system secreted protein, contains C-terminal sorting domain type B (COG6085): APS56_RS00085 (WP_054723619.1, 2036 aa), APS56_RS00995 (WP_054723939.1, 479 aa), APS56_RS01005 (WP_157757585.1, 3544 aa), APS56_RS01705 (WP_054724174.1, 1287 aa), APS56_RS01730 (WP_054724184.1, 1388 aa), APS56_RS04235 (WP_054725069.1, 918 aa), APS56_RS04240 (WP_169786428.1, 1640 aa), APS56_RS04245 (WP_054725074.1, 1718 aa), APS56_RS10950 (WP_054728038.1, 449 aa), APS56_RS12940 (WP_054728993.1, 1560 aa)
Not found in this genome: CTD-C (COG6086)
